Organism: Lupinus albus. Proteins placed by automatic annotation (unreviewed entries).

Member: glucose-1-phosphate adenylyltransferase (EC 2.7.7.27). Genes: Lalb_Chr22g0354651 (A0A6A4NG00), Lalb_Chr14g0369411 (A0A6A4PA82), Lalb_Chr11g0062271 (A0A6A4PPQ5), Lalb_Chr03g0025581 (A0A6A4QTC8), Lalb_Chr04g0247361 (A0A6A5M864), Lalb_Chr19g0138711 (A0A6A5NQ25)
  alpha-D-glucose 1-phosphate + ATP + H(+) = ADP-alpha-D-glucose + diphosphate [RHEA:12120]
Member: starch synthase (EC 2.4.1.21). Genes: Lalb_Chr21g0318691 (A0A6A4NLE8), Lalb_Chr13g0291431 (A0A6A4PHA2), Lalb_Chr12g0196091 (A0A6A4PKQ9), Lalb_Chr11g0066911 (A0A6A4PRA9), Lalb_Chr08g0240201 (A0A6A4Q5F3), Lalb_Chr02g0159331 (A0A6A5MSC2), Lalb_Chr15g0087621 (A0A6A5PCX9)
  [(1->4)-alpha-D-glucosyl](n) + ADP-alpha-D-glucose = [(1->4)-alpha-D-glucosyl](n+1) + ADP + H(+) [RHEA:18189]
Other members. Genes: Lalb_Chr20g0112101 (A0A6A4NFM0), Lalb_Chr17g0343041 (A0A6A4P2Q1), Lalb_Chr15g0081511 (A0A6A4PEC8), Lalb_Chr11g0061611 (A0A6A4PPN4), Lalb_Chr06g0168591 (A0A6A4QEI3), Lalb_Chr02g0149541 (A0A6A4R167), Lalb_Chr25g0288581 (A0A6A5LZX1), Lalb_Chr04g0254151 (A0A6A5MEV1)

Pathway: starch biosynthesis (glycan biosynthesis) in Lupinus albus.
